Organism: Streptosporangium sandarakinum. Proteins placed by automatic annotation (unreviewed entries).

Sub-pathway: CDP-diacylglycerol from sn-glycerol 3-phosphate
Step 3 of 3: phosphatidate cytidylyltransferase (EC 2.7.7.41). Genes: HDA43_001577 (A0A852UV31)
  a 1,2-diacyl-sn-glycero-3-phosphate + CTP + H(+) = a CDP-1,2-diacyl-sn-glycerol + diphosphate [RHEA:16229]

Pathway: CDP-diacylglycerol biosynthesis (phospholipid metabolism) in Streptosporangium sandarakinum.
